# Wnt signaling pathway - Parus major (Great Tit)
KEGG pathway pmaj04310
Organism: Parus major (Great Tit) (Eukaryotes > Animals > Birds > Passeriformes)
The steps and any description are KEGG's general ones. This genome's genes are matched to them by orthology.
Class: Environmental Information Processing > Signal transduction

Interactions and regulation (reference wiring, genes placed by orthology)
RSPO1 group (RSPO1, RSPO2, RSPO3, RSPO4) is linked to LGR4/LGR5/LGR6 (relation type not given).
RSPO1 group inhibits RNF43 and ZNRF3.
ZNRF3 inhibits FZD2 group (FZD2, FZD3, FZD4, FZD8, FZD5, FZD6, FZD1, FZD7, FZD10, FZD9).
FZD2 group acts indirectly on DVL3/DVL1.
DVL3/DVL1 inhibits GSK3B.
DVL3/DVL1 binds CSNK2A2/CSNK2A1.
GSK3B binds 107216152 [FRAT2].
GSK3B inhibits CTNNB1 by phosphorylation.
107216152 [FRAT2] binds DVL3/DVL1.
CTNNB1 activates TCF7 group (TCF7, TCF7L1, TCF7L2, LEF1).
TCF7 group induces expression of MYC, JUN, CCND1/CCND2/107214873 [CCND3], PPARD and MMP7.
RNF43 inhibits FZD2 group.
PORCN activates WNT2 group (WNT2, WNT2B, WNT3A, WNT3, WNT4, WNT5B, WNT5A, WNT6, WNT7B, WNT7A, WNT8B, WNT8A, WNT9A, WNT9B, WNT10A, WNT11, WNT16, WNT1, 107212798 [WNT4], 107203639 [WNT11]).
WNT2 group activates FZD2 group and LRP5/LRP6.
LRP5/LRP6 binds FZD2 group.
CER1 inhibits WNT2 group.
NOTUM inhibits WNT2 group.
SERPINF1 inhibits LRP5/LRP6.
SFRP1 group (SFRP1, SFRP2, FRZB, SFRP4, SFRP5) inhibits WNT2 group and FZD2 group.
PRKACB binds PSEN1.
PRKACB inhibits GSK3B.
PRKACB phosphorylates CTNNB1.
PSEN1 activates CTNNB1.
CSNK1A1 binds AXIN1/AXIN2 and CTNNB1.
AXIN1/AXIN2 binds CSNK1E, DVL3/DVL1, GSK3B, APC2/APC and CTNNB1.
APC2/APC binds CTNNB1 and DVL3/DVL1.
LZTS2 inhibits CTNNB1.
MAP3K7 phosphorylates NLK.
NLK inhibits TCF7 group by phosphorylation.
SIRT1 inhibits CTNNB1.
RUVBL1 binds TCF7 group and CTNNB1.
SMAD4/107214624 [SMAD4] activates TCF7 group.
EP300/CREBBP binds TCF7 group.
WIF1 inhibits WNT2 group.
DKK2/DKK1 inhibits LRP5/LRP6.
107215213 [SOST] inhibits LRP5/LRP6.
BAMBI activates LRP5/LRP6 and FZD2 group by binding.
BAMBI activates DVL3/DVL1.
APCDD1/APCDD1L inhibits WNT2 group and LRP5/LRP6.
NKD1 activates DVL3/DVL1.
NKD1 inhibits DVL3/DVL1.
DVL3/DVL1 acts indirectly on RAC1/RAC2/RAC3.
DVL3/DVL1 binds VANGL2/VANGL1 and PQBP1/PRICKLE1/PRICKLE2.
PQBP1/PRICKLE1/PRICKLE2 binds VANGL2/VANGL1.
RAC1/RAC2/RAC3 activates MAPK10/MAPK8/MAPK9.
SENP2 inhibits DVL3/DVL1.
APC2/APC binds SKP1.
SKP1 binds TBL1XR1/TBL1X.
TBL1XR1/TBL1X binds APC2/APC.
TBL1XR1/TBL1X ubiquitinates CTNNB1.
SIAH1 binds CACYBP and CTNNB1.
CACYBP binds SKP1.
FBXW11/BTRC ubiquitinates CTNNB1.
FBXW11/BTRC binds SKP1.
SKP1 binds CUL1.
CUL1 binds RBX1.
CTNNBIP1 inhibits CTNNB1.
SOX17 inhibits TCF7 group.
CTBP1/CTBP2/107210813 [CTBP] inhibits TCF7 group.
TLE4 group (TLE4, TLE3, TLE1, 107215369 [GRO], 107215592 [GRO]) inhibits TCF7 group.
CTNND2 inhibits TCF7 group.
RHOA acts indirectly on MAPK10/MAPK8/MAPK9.
RHOA dissociates from DAAM2/DAAM1.
RHOA activates ROCK2.
DAAM2/DAAM1 binds DVL3/DVL1.
WNT11/107203639 [WNT11] activates FZD2 group.
FZD2 group binds GPC4, ROR1/ROR2 and RYK.
INVS binds DVL3/DVL1.
WNT5B/WNT5A activates FZD2 group.
FZD2 group acts indirectly on PLCB1/PLCB4/PLCB2.
PLCB1/PLCB4/PLCB2 is linked to CAMK2D group (CAMK2D, CAMK2G, CAMK2A, 107213806 [CAMK2]), PPP3CA group (PPP3CA, PPP3CB, PPP3CC, PPP3R1) and PRKCA/PRKCB via Calcium cation.
PPP3CA group dephosphorylates NFATC1/NFATC2/NFATC3.

Genes
PORCN (107198878): protein-serine O-palmitoleoyltransferase porcupine [K00181; EC 2.3.1.250]
WNT1 (107198589): proto-oncogene Wnt-1 [K03209]
WNT2 (107204737): protein Wnt-2 [K00182]
WNT2B (107215039): protein Wnt-2b isoform X1 [K00182]
WNT3A (107201075): protein Wnt-3a [K00312]
WNT3 (107215195): proto-oncogene Wnt-3 [K00312]
107212798: protein Wnt-5a-like isoform X1 [K00408]
WNT4 (107213785): protein Wnt-4 isoform X1 [K00408]
WNT5B (107205138): protein Wnt-5b [K00444]
WNT5A (107210457): protein Wnt-5a [K00444]
WNT6 (107207801): protein Wnt-6 isoform X1 [K00445]
WNT7B (107204452): protein Wnt-7b isoform X1 [K00572]
WNT7A (107210469): protein Wnt-7a [K00572]
WNT8B (107206563): protein Wnt-8b [K00714]
WNT8A (107210897): protein Wnt-8a [K00714]
WNT9A (107201011): protein Wnt-9a [K01064]
WNT9B (107215103): protein Wnt-9b [K01064]
WNT10A (107207278): protein Wnt-10a [K01357]
107203639: protein Wnt-11b-like [K01384]
WNT11 (107211829): protein Wnt-11 isoform X1 [K01384]
WNT16 (107204762): protein Wnt-16 [K01558]
CER1 (107216024): cerberus [K01645]
NOTUM (107212324): palmitoleoyl-protein carboxylesterase NOTUM [K19882; EC 3.1.1.98]
WIF1 (107205195): wnt inhibitory factor 1 [K01691]
107215213: sclerostin isoform X1 [K16834]
DKK2 (107203583): dickkopf-related protein 2 [K02165]
DKK1 (107206556): dickkopf-related protein 1 [K02165]
SERPINF1 (107212962): pigment epithelium-derived factor [K19614]
SFRP1 (107213974): secreted frizzled-related protein 1 [K02166]
SFRP2 (107202638): secreted frizzled-related protein 2 [K02176]
FRZB (107207793): secreted frizzled-related protein 3 isoform X1 [K25481]
SFRP4 (107201034): secreted frizzled-related protein 4 [K02185]
SFRP5 (107207008): secreted frizzled-related protein 5 [K02222]
RSPO1 (107214026): R-spondin-1 [K19471]
RSPO2 (107214534): R-spondin-2 [K23097]
RSPO3 (107201146): R-spondin-3 [K23098]
RSPO4 (107213135): R-spondin-4 [K23099]
LGR4 (107205965): leucine-rich repeat-containing G-protein coupled receptor 4 [K04309]
LGR5 (107205047): leucine-rich repeat-containing G-protein coupled receptor 5 isoform X1 [K04308]
LGR6 (107214752): leucine-rich repeat-containing G-protein coupled receptor 6 [K08399]
RNF43 (107212946): E3 ubiquitin-protein ligase RNF43 [K15694; EC 2.3.2.27]
ZNRF3 (107211660): E3 ubiquitin-protein ligase ZNRF3 isoform X1 [K16273; EC 2.3.2.27]
FZD1 (107200175): frizzled-1 [K02432]
FZD7 (107207711): frizzled-7 [K02432]
FZD2 (107215045): frizzled-2 [K02235]
FZD3 (107202394): frizzled-3 [K02329]
FZD4 (107212144): frizzled-4 [K02354]
FZD8 (107200326): frizzled-8 [K02375]
FZD5 (107207414): frizzled-5 [K02375]
FZD6 (107200625): frizzled-6 isoform X2 [K02376]
FZD10 (107211440): frizzled-10 [K02842]
FZD9 (107212863): frizzled-9 [K02842]
LRP5 (107206074): low-density lipoprotein receptor-related protein 5 isoform X1 [K03068]
LRP6 (107216272): low-density lipoprotein receptor-related protein 6 isoform X1 [K03068]
BAMBI (107201078): BMP and activin membrane-bound inhibitor homolog [K10162]
APCDD1 (107200914): protein APCDD1 [K25812]
APCDD1L (107213266): protein APCDD1-like [K25812]
CSNK1E (107204492): casein kinase I [K08960; EC 2.7.11.1]
CCDC88C (107205982): protein Daple isoform X1 [K25811]
DVL3 (107208764): segment polarity protein dishevelled homolog DVL-3 isoform X1 [K02353]
DVL1 (107213612): segment polarity protein dishevelled homolog DVL-1 isoform X1 [K02353]
107216152: GSK-3-binding protein-like [K03096]
CSNK2A2 (107209905): casein kinase II subunit alpha' isoform X1 [K03097; EC 2.7.11.1]
CSNK2A1 (107213350): casein kinase II subunit alpha isoform X1 [K03097; EC 2.7.11.1]
NKD1 (107210011): protein naked cuticle homolog 1 isoform X1 [K03213]
SENP2 (107208917): sentrin-specific protease 2 isoform X1 [K03345; EC 3.4.22.68]
GSK3B (107205227): glycogen synthase kinase-3 beta isoform X1 [K03083; EC 2.7.11.26]
CTNNB1 (107199815): catenin beta-1 isoform X1 [K02105]
AXIN1 (107211202): axin-1 isoform X1 [K02157]
AXIN2 (107212583): axin-2 isoform X1 [K04385]
APC2 (107215377): adenomatous polyposis coli protein 2 [K02085]
APC (107216177): adenomatous polyposis coli protein isoform X1 [K02085]
CSNK1A1 (107210688): casein kinase I isoform X1 [K08957; EC 2.7.11.1]
TCF7 (107210639): transcription factor 7 isoform X6 [K02620]
TCF7L1 (107213891): transcription factor 7-like 1 [K04490]
TCF7L2 (107206579): transcription factor 7-like 2 isoform X5 [K04491]
LEF1 (107203557): lymphoid enhancer-binding factor 1 isoform X1 [K04492]
LZTS2 (107207054): leucine zipper putative tumor suppressor 2 [K26471]
CTNNBIP1 (107213660): beta-catenin-interacting protein 1 [K04493]
CBY1 (107204966): protein chibby homolog 1 [K23402]
MCC (107216209): colorectal mutant cancer protein isoform X1 [K26734]
SIRT1 (107206664): NAD-dependent protein deacetylase sirtuin-1 isoform X1 [K11411; EC 2.3.1.286]
SOX17 (107199643): transcription factor SOX-17 [K04495]
CTBP1 (107202972): C-terminal-binding protein 1 isoform X1 [K04496; EC 1.1.1.428]
CTBP2 (107206771): C-terminal-binding protein 2 isoform X1 [K04496; EC 1.1.1.428]
107210813: C-terminal-binding protein 2 [K04496; EC 1.1.1.428]
TLE4 (107198365): transducin-like enhancer protein 4 isoform X1 [K04497]
TLE3 (107209141): transducin-like enhancer protein 3 [K04497]
107215369: transducin-like enhancer protein 1 [K04497]
107215592: transducin-like enhancer protein 2 [K04497]
TLE1 (107216247): transducin-like enhancer protein 1 isoform X1 [K04497]
CTNND2 (107216425): catenin delta-2 isoform X1 [K23491]
EP300 (107204429): histone acetyltransferase p300 isoform X1 [K04498; EC 2.3.1.48]
CREBBP (107211174): CREB-binding protein isoform X1 [K04498; EC 2.3.1.48]
RUVBL1 (107210446): ruvB-like 1 [K04499; EC 5.6.2.4]
SMAD4 (107198457): mothers against decapentaplegic homolog 4 isoform X1 [K04501]
107214624: mothers against decapentaplegic homolog 4-like [K04501]
SMAD3 (107209417): mothers against decapentaplegic homolog 3 isoform X1 [K23605]
MAP3K7 (107201717): mitogen-activated protein kinase kinase kinase 7 isoform X1 [K04427; EC 2.7.11.25]
NLK (107212813): serine/threonine-protein kinase NLK isoform X1 [K04468; EC 2.7.11.24]
MYC (107200993): myc proto-oncogene protein [K04377]
JUN (107208073): transcription factor AP-1 [K04448]
CCND1 (107205992): G1/S-specific cyclin-D1 isoform X1 [K04503]
CCND2 (107204709): G1/S-specific cyclin-D2 isoform X1 [K10151]
107214873: G1/S-specific cyclin-D3-like [K10152]
CCN4 (107214254): WNT1-inducible-signaling pathway protein 1 [K22471]
PPARD (107214960): peroxisome proliferator-activated receptor delta isoform X1 [K04504]
MMP7 (107206059): matrilysin [K01397; EC 3.4.24.23]
PSEN1 (107206154): presenilin-1 isoform X1 [K04505; EC 3.4.23.-]
PRKACB (107208204): cAMP-dependent protein kinase catalytic subunit beta isoform X1 [K04345; EC 2.7.11.11]
SIAH1 (107209844): E3 ubiquitin-protein ligase SIAH1 isoform X1 [K04506; EC 2.3.2.27]
CACYBP (107207965): calcyclin-binding protein [K04507]
SKP1 (107210641): S-phase kinase-associated protein 1 [K03094]
TBL1XR1 (107208842): F-box-like/WD repeat-containing protein TBL1XR1 isoform X1 [K04508]
TBL1X (107209450): F-box-like/WD repeat-containing protein TBL1X [K04508]
FBXW11 (107198553): F-box/WD repeat-containing protein 11 isoform X1 [K03362]
BTRC (107206950): F-box/WD repeat-containing protein 1A isoform X1 [K03362]
CUL1 (107200314): cullin-1 isoform X1 [K03347]
RBX1 (107204430): E3 ubiquitin-protein ligase RBX1 [K03868; EC 2.3.2.32]
GPC4 (107203982): glypican-4 [K08110]
ROR1 (107208498): inactive tyrosine-protein kinase transmembrane receptor ROR1 [K05122; EC 2.7.10.1]
ROR2 (107198481): tyrosine-protein kinase transmembrane receptor ROR2 [K05123; EC 2.7.10.1]
RYK (107208948): tyrosine-protein kinase RYK isoform X1 [K05128; EC 2.7.10.1]
VANGL2 (107199036): vang-like protein 2 [K04510]
VANGL1 (107211157): vang-like protein 1 isoform X1 [K04510]
PQBP1 (107198873): polyglutamine-binding protein 1 [K04511]
PRICKLE1 (107204638): prickle-like protein 1 [K04511]
PRICKLE2 (107210190): prickle-like protein 2 isoform X1 [K04511]
INVS (107199690): inversin isoform X1 [K19626]
DAAM2 (107201515): disheveled-associated activator of morphogenesis 2 isoform X1 [K04512]
DAAM1 (107206206): disheveled-associated activator of morphogenesis 1 [K04512]
RHOA (107210352): transforming protein RhoA [K04513]
ROCK2 (107201732): rho-associated protein kinase 2 isoform X4 [K17388; EC 2.7.11.39]
RAC1 (107211176): ras-related C3 botulinum toxin substrate 1 isoform X1 [K04392]
RAC2 (107205038): ras-related C3 botulinum toxin substrate 2 isoform X1 [K07860]
RAC3 (107212321): ras-related C3 botulinum toxin substrate 3 isoform X1 [K07861]
MAPK10 (107203419): mitogen-activated protein kinase 10 isoform X1 [K04440; EC 2.7.11.24]
MAPK8 (107206805): mitogen-activated protein kinase 8 isoform X1 [K04440; EC 2.7.11.24]
MAPK9 (107210724): mitogen-activated protein kinase 9 isoform X1 [K04440; EC 2.7.11.24]
PLCB1 (107201330): 1-phosphatidylinositol 4,5-bisphosphate phosphodiesterase beta-1 isoform X1 [K05858; EC 3.1.4.11]
PLCB4 (107201331): 1-phosphatidylinositol 4,5-bisphosphate phosphodiesterase beta-4 isoform X1 [K05858; EC 3.1.4.11]
PLCB2 (107205812): 1-phosphatidylinositol 4,5-bisphosphate phosphodiesterase beta-2 isoform X1 [K05858; EC 3.1.4.11]
CAMK2D (107203083): calcium/calmodulin-dependent protein kinase type II subunit delta isoform X1 [K04515; EC 2.7.11.17]
CAMK2G (107206815): calcium/calmodulin-dependent protein kinase type II subunit gamma isoform X1 [K04515; EC 2.7.11.17]
CAMK2A (107210746): calcium/calmodulin-dependent protein kinase type II subunit alpha isoform X1 [K04515; EC 2.7.11.17]
107213806: calcium/calmodulin-dependent protein kinase type II subunit beta isoform X1 [K04515; EC 2.7.11.17]
PPP3CA (107203186): serine/threonine-protein phosphatase 2B catalytic subunit alpha isoform isoform X1 [K04348; EC 3.1.3.16]
PPP3CB (107206630): serine/threonine-protein phosphatase 2B catalytic subunit beta isoform isoform X1 [K04348; EC 3.1.3.16]
PPP3CC (107213934): serine/threonine-protein phosphatase 2B catalytic subunit gamma isoform isoform X1 [K04348; EC 3.1.3.16]
PPP3R1 (107201468): calcineurin subunit B type 1 isoform X1 [K06268]
PRKCA (107212334): protein kinase C alpha type isoform X1 [K02677; EC 2.7.11.13]
PRKCB (107211235): protein kinase C beta type isoform X1 [K19662; EC 2.7.11.13]
NFATC1 (107200735): nuclear factor of activated T-cells, cytoplasmic 1 isoform X1 [K04446]
NFATC2 (107213408): nuclear factor of activated T-cells, cytoplasmic 2 [K17332]
NFATC3 (107209864): nuclear factor of activated T-cells, cytoplasmic 3 isoform X1 [K17333]
